Tetrahydrofolate biosynthesis in Flavobacterium sangjuense

Class: Cofactor biosynthesis. Proteins placed by automatic annotation (unreviewed entries).

Sub-pathway: 2-amino-4-hydroxy-6-hydroxymethyl-7,8-dihydropteridine diphosphate from 7,8-dihydroneopterin triphosphate
Step 3 of 4: dihydroneopterin aldolase (EC 4.1.2.25). Genes: folB (GS03_00587, A0A4P7PSH6)
  7,8-dihydroneopterin = 6-hydroxymethyl-7,8-dihydropterin + glycolaldehyde [RHEA:10540]

Sub-pathway: 7,8-dihydrofolate from 2-amino-4-hydroxy-6-hydroxymethyl-7,8-dihydropteridine diphosphate and 4-aminobenzoate
Step 1 of 2: dihydropteroate synthase (EC 2.5.1.15). Genes: folP (GS03_01294, A0A4P7PT06)
  (7,8-dihydropterin-6-yl)methyl diphosphate + 4-aminobenzoate = 7,8-dihydropteroate + diphosphate [RHEA:19949]

Sub-pathway: 5,6,7,8-tetrahydrofolate from 7,8-dihydrofolate
Step 1 of 1: dihydrofolate reductase (EC 1.5.1.3). Genes: GS03_01003 (A0A4P7PRI7)
  (6S)-5,6,7,8-tetrahydrofolate + NADP(+) = 7,8-dihydrofolate + NADPH + H(+) [RHEA:15009]

Not placed at a step:
Other members. Genes: tmk (GS03_00263, A0A4P7PQ07)
